Organism: Treponema pallidum sub pallidum Sea 81-4, genome GCF_000604125.1 (Spirochaetota); 1 of 17 orthologous groups of one pathway present.

- Ycf37, Photosystem I assembly protein Ycf37, contains TPR repeats (COG5714): TPSEA814_RS02295 (WP_025267625.1, 345 aa)
Not found in this genome: PsaA (COG5701), PsaB (COG5702), PsaC (COG5703), PsaD (COG5704), PsaE (COG5705), PsaF (COG5706), PsaI (COG5707), PsaJ (COG5708), PsaK (COG5709), PsaL (COG5710), PsaM (COG5711), Ycf4 (COG5712), Ycf3 (COG5713), Ycf33 (COG5715), LHCA5 (COG5743), PsaX (COG5745)

Pathway or system: Photosystem I.
